Activated NOTCH1 Transmits Signal to the Nucleus

Organism: Drosophila melanogaster
Source: Reactome R-DME-2122948; GO: Notch signaling pathway (GO:0007219)

Inferred computationally, by protein orthology, from the curated human pathway; names of forms and residue numbers follow that pathway's proteins.

Parent pathway: Signaling by NOTCH1

Evidence (PubMed): 19726682, 15965470, 18237417, 18296446, 15824097, 10879540, 19524514, 9620803, 17028573, 12530964, 11226752, 15574878, 11740940, 9315665, 9462510, 8313469, 11006133, 14567914, 9819428, 12354787, 10206645, 10882063, 9590294, 15652348, 18077452, 18043734, 17003037, 9244301, 18628966, 20418862, 19567869, 16284625

Steps in order:

Step 1. ITCH binds DTX
Inputs: Su(dx)(1-903) + dx
Outputs: DTX:ITCH
Takes place in: cytosol
Where:
  DTX:ITCH = complex of Su(dx)(1-903), dx
Evidence (PubMed): 17028573
Leads to: step 2

Step 2. ITCH ubiquitinates DTX
Inputs: DTX:ITCH + ubiquitin
Outputs: Ub-DTX:ITCH
Takes place in: cytosol
Catalyst: DTX:ITCH, ubiquitin-protein transferase activity (EC 6.3.2.19)
Where:
  ubiquitin = any of UBI-P63E 12 (RpL40), Ubi-p5E(1-76), UBI-P63E 1, UBI-P63E 2, UBI-P63E 3, UBI-P63E 11 (RpS27A), RpS27A(77-152)
  Ub-DTX:ITCH = complex of Su(dx)(1-903), dx, ubiquitin
Evidence (PubMed): 17028573

Members (6): RpL40, RpS27A, Su(dx), Ubi-p5E, Ubi-p63E, dx